Beta-ketoadipate pathway in Brevibacterium jeotgali

Class: Aromatic compound metabolism. Proteins placed by automatic annotation (unreviewed entries).

Sub-pathway: 5-oxo-4,5-dihydro-2-furylacetate from catechol
Step 3 of 3: muconolactone Delta-isomerase (EC 5.3.3.4). Genes: BJEO58_01748 (A0A2H1L5H4)
  (S)-muconolactone = (4,5-dihydro-5-oxofuran-2-yl)-acetate [RHEA:12348]
